Glycine, serine and threonine metabolism in unclassified Lachnospiraceae (metagenomic species pangenome msp_1991)
Subsystem of Gut microbiome atlas model msp_1991, a genome-scale metabolic model of unclassified Lachnospiraceae (metagenomic species pangenome msp_1991). It holds 11 reactions.
The model file names no subsystems; reactions are grouped by the subsystem or pathway that their identifiers have in BiGG, VMH, KEGG or MetaCyc, so a group may be only a fragment of its pathway.

1. ATP:L-aspartate 4-phosphotransferase (rxn00337), EC 2.7.2.4
   ATP + L-Aspartate + H+ ⇌ ADP + 4-Phospho-L-aspartate  (cytosol)

2. L-Aspartate-4-semialdehyde:NADP+ oxidoreductase (phosphorylating) (rxn01643), EC 1.2.1.11
   NADP + Phosphate + L-Aspartate4-semialdehyde ⇌ NADPH + 4-Phospho-L-aspartate  (cytosol)

3. Sarcosine:oxygen oxidoreductase (demethylating) (rxn00433), EC 1.5.3.1
   H2O + O2 + Sarcosine → H2O2 + Glycine + Formaldehyde  (cytosol)

4. Glycine:2-oxoglutarate aminotransferase (rxn00275), EC 2.6.1.4
   2-Oxoglutarate + Glycine ⇌ L-Glutamate + Glyoxalate  (cytosol)

5. 5,10-Methylenetetrahydrofolate:glycine hydroxymethyltransferase (rxn00692), EC 2.1.2.1
   H2O + Glycine + 5-10-Methylenetetrahydrofolate ⇌ L-Serine + Tetrahydrofolate  (cytosol)

6. L-serine ammonia-lyase (rxn00165), EC 4.2.1.13, 4.3.1.15, 4.3.1.17, 4.3.1.19
   L-Serine → NH3 + Pyruvate  (cytosol)

7. L-Serine hydro-lyase (adding indoleglycerol-phosphate) (rxn01964), EC 4.2.1.20
   L-Serine + Indoleglycerol phosphate → H2O + L-Tryptophan + Glyceraldehyde3-phosphate  (cytosol)

8. L-Cystathionine Lysteine-lyase (deaminating) (rxn00742), EC 4.4.1.1
   H2O + Cystathionine ⇌ NH3 + L-Cysteine + 2-Oxobutyrate  (cytosol)

9. O-Phospho-L-homoserine phospho-lyase (adding water) (rxn01069), EC 4.2.3.1, 4.2.99.2
   H2O + O-Phospho-L-homoserine → Phosphate + H+ + L-Threonine  (cytosol)

10. L-threonine ammonia-lyase (rxn00737), EC 4.3.1.19
   L-Threonine → NH3 + 2-Oxobutyrate  (cytosol)

11. 3-Phospho-D-glycerate:NAD+ 2-oxidoreductase (rxn01101), EC 1.1.1.95
   NADH + H+ + 3-Phosphonooxypyruvate → NAD + 3-Phosphoglycerate  (cytosol)